Organism: Zea mays CML333
Source: MaizeGDB_E2P2_CML333 E2P2 pathway table (computationally predicted pathway/genome database)

Reactions in order:
1. glycine + a [glycine-cleavage complex H protein] N6-[(R)-lipoyl]-L-lysine + H+ <=> a [glycine-cleavage complex H protein] N6-aminomethyldihydrolipoyl-L-lysine + CO2 (EC 1.4.4.2)
   enzyme: glycine dehydrogenase (aminomethyl-transferring), encoded by Zm00026ab265970, Zm00026ab409320
   follows step 3
2. a [glycine-cleavage complex H protein] N6-aminomethyldihydrolipoyl-L-lysine + a tetrahydrofolate <=> a [glycine-cleavage complex H protein] N6-dihydrolipoyl-L-lysine + a 5,10-methylenetetrahydrofolate + ammonium (EC 2.1.2.10)
   enzyme: aminomethyltransferase, encoded by Zm00026ab070040
3. a [glycine-cleavage complex H protein] N6-dihydrolipoyl-L-lysine + NAD+ <=> a [glycine-cleavage complex H protein] N6-[(R)-lipoyl]-L-lysine + NADH + H+ (EC 1.8.1.4)
   enzyme: dihydrolipoyl dehydrogenase, encoded by Zm00026ab131360, Zm00026ab285370, Zm00026ab343800, Zm00026ab344090, Zm00026ab348870

Genes (8): Zm00026ab265970, Zm00026ab409320, Zm00026ab070040, Zm00026ab131360, Zm00026ab285370, Zm00026ab343800, Zm00026ab344090, Zm00026ab348870

Pathway name: glycine cleavage

Identifier: GLYCLEAV-PWY
Synonyms: glycine cleavage system; glycine decarboxylase complex; gcv system; glycine cleavage complex
Pathway class: Glycine Degradation
Evidence in the reference record: experimental

Summary (from the reference record of this pathway):
General Background 2-oxo acid dehydrogenase complexes convert 2-oxo acids to the corresponding acyl-CoA derivatives and produce NADH and CO2 in an irreversible reaction. Five members of this family are known at present, including the pyruvate dehydrogenase complex (PDHC), the 2-oxoglutarate dehydrogenase complex (OGDHC), the branched-chain α-keto acid dehydrogenase complex (BCDHC), the glycine cleavage complex (GDHC - this pathway), and the acetoin dehydrogenase complex (ADHC). They all function at strategic points in (usually aerobic) catabolic pathways and are subject to stringent control [PMID 9655933]. With the exception of GDHC, the 2-oxo acid dehydrogenase complexes share a common structure. They consist of three main components, namely a 2-oxo acid dehydrogenase (E1), a dihydrolipoamide acyltransferase (E2), and dihydrolipoamide dehydrogenase (E3). In Gram-positive bacteria and mitochondria, the E1 component is a heterodimer composed of two subunits, while in Gram-negative bacteria it is made of a single type of subunit. In all cases described so far, many copies of each subunit assemble to form the full complex. For example, the Escherichia coli K-12 pyruvate dehydrogenase comprises 24, 24, and 12 units of the E1, E2, and E3 components, respectively. The core of the complex is made of either 24 (Gram-negative bacteria) or 60 (mitochondria) E2 units, which contain the lipoyl active site in the form of lipoyllysine, as well as binding sites for the other two subunits. E1, which contains a thiamine diphosphate cofactor, catalyzes the binding of the 2-oxo acid to the lipoyl group of E2, which then transfers an acyl group (the nature of the acyl group depends on the particular enzyme) to coenzyme A, forming an acyl-CoA. During this transfer, the lipoyl group is reduced to dihydrolipoyl. E3 then transfers the protons to NAD, forming NADH and restoring the dihydrolipoyllysine group back to lipoyllysine. Cryoelectron microscopy of PDHC from Geobacillus stearothermophilus [PMID 12411477] and ox kidney [PMID 11752427] has revealed that the E2 inner core is surrounded by an outer shell of E1 and E3 components, with the lipoyl domains confined to the annular space between them where they must make successive journeys between the three types of active sites (E1-E3), which are physically far apart [PMID 12795594]. About This Pathway In eukaryotes the mitochondrial glycine cleavage complex (glycine decarboxylase complex) is a loosely-associated multienzyme complex that catalyzes the oxidative cleavage of glycine to carbon dioxide, ammonia, and a methylene group, in a multistep reaction (in [PMID 15791207]). The methylene group, carried by 5,10-methylenetetrahydropteroyl mono-L-glutamate, enters cellular one-carbon metabolism. In mammals, it is the primary pathway for glycine catabolism [PMID 6402507]. The glycine cleavage complex is composed of four different proteins: the P-protein (EC 1.4.4.2, glycine dehydrogenase (aminomethyl-transferring)); the T-protein (EC 2.1.2.10, aminomethyltransferase); the L-protein (EC 1.8.1.4, dihydrolipoyl dehydrogenase); and the H-protein (lipoyl-carrier protein, a non-enzyme that contains a lipoyl group that interacts successively with the three other components of the complex during the enzymatic reactions. The L-protein (also known as the E3 component) also participates in the pyruvate decarboxylation to acetyl CoA, the 2-oxoglutarate decarboxylation to succinyl-CoA, and the 2-oxoisovalerate decarboxylation to isobutanoyl-CoA multienzyme systems. In plants, this complex is known as the glycine decarboxylase complex and functions in photorespiration. Its components from the mitochondria of Pisum sativum (pea) leaf have been extensively studied [PMID 3080433] and reviewed in [PMID 11286922]. In vertebrates, the components of the glycine cleavage complex from Gallus gallus (chicken) have been well studied [PMID 1993704, 1526969, 1993703]. The glycine cleavage complex is also present in bacteria as shown here for the Escherichia coli glycine cleavage system [PMID 11495998]. In addition, components of the glycine cleavage complex have been characterized in archaea including the T-protein from Pyrococcus horikoshii [PMID 15272174] and the L-protein from halophilic archaebacteria [PMID 6426463, 8655478] (although the role of the L-protein in glycine metabolism in halophiles is unclear [PMID 8655478]). In yeast, studies have been done on the regulation of genes encoding components of the glycine cleavage complex [PMID 12702322]. In humans, non-ketotic hyperglycinemia results from deficiency-causing mutations in the genes encoding P-protein, or T-protein. This autosomal recessively inherited disorder results in accumulation of large amounts of glycine in body fluids such as plasma and cerebrospinal fluid, causing severe neurological symptoms [PMID 16450403] and in [PMID 16051266]. Mutations in gene DLD that encodes L-protein can result in lipoamide dehydrogenase deficiency, a disease with multiple physiological symptoms and significant morbidity [PMID 9934985]. Crystal structures of the components of the glycine cleavage complex have been determined from plant, animal, and bacterial sources. References include: P-protein [PMID 15791207], T-protein [PMID 15272174, 16051266], L-protein [PMID 10806386], and H-protein [PMID 10806386]. The reactions of the glycine cleavage complex are reversible, and also provide a route for glycine biosynthesis (see MetaCyc pathway glycine biosynthesis II).
